Proline biosynthesis in Desulfolithobacter dissulfuricans GF1

Genome GCF_025998535.1 (Thermodesulfobacteriota); 3 of 4 orthologous groups present.

- ProB, Glutamate 5-kinase (COG0263; EC 2.7.2.11): GF1_RS07435 (WP_267928996.1, 397 aa)
  L-glutamate + ATP = L-glutamyl 5-phosphate + ADP
- ProA, Gamma-glutamyl phosphate reductase (COG0014; EC 1.2.1.41): GF1_RS07430 (WP_267928995.1, 421 aa)
  L-glutamate 5-semialdehyde + phosphate + NADP(+) = L-glutamyl 5-phosphate + NADPH + H(+)
- ProC, Pyrroline-5-carboxylate reductase (COG0345; EC 1.5.1.2): GF1_RS03705 (WP_267928269.1, 267 aa)
  (1) L-proline + NAD(+) = (S)-1-pyrroline-5-carboxylate + NADH + 2 H(+). (2) L-proline + NADP(+) = (S)-1-pyrroline-5-carboxylate + NADPH + 2 H(+)
Not found in this genome: OCDMu (COG2423)
